Fatty acid synthesis in Lactonifactor longoviformis DSM 17459
Subsystem of AGORA2 Lactonifactor longoviformis DSM 17459, a genome-scale metabolic model of Lactonifactor longoviformis DSM 17459, version 2.01. It holds 87 reactions and 24 genes.
Reactions are grouped by the subsystem they have in other AGORA2 strains.

- proton + Malonyl-[acyl-carrier protein] + Octanoyl-ACP (n-C8:0ACP) → 3-Oxodecanoyl-[acyl-carrier protein] + acyl carrier protein + Carbon dioxide in the cytoplasm. 3-oxoacyl-[acyl-carrier-protein] synthase (n-C10:0) (EC 2.3.1.41), encoded by BUA56_RS06300 and BUA56_RS06470.
- 3-Oxodecanoyl-[acyl-carrier protein] + proton + Nicotinamide adenine dinucleotide phosphate - reduced ⇌ (R)-3-Hydroxydecanoyl-[acyl-carrier protein] + Nicotinamide adenine dinucleotide phosphate in the cytoplasm. 3-oxoacyl-[acyl-carrier-protein] reductase (n-C10:0) (EC 1.1.1.100), encoded by BUA56_RS15685 or BUA56_RS20755 or BUA56_RS20940 or BUA56_RS07070 or BUA56_RS07310 or BUA56_RS06415 or BUA56_RS06305 or BUA56_RS17685 or BUA56_RS19220 or BUA56_RS12755 or BUA56_RS10280 or BUA56_RS03095 or BUA56_RS20800 or BUA56_RS06540 or BUA56_RS09005 or BUA56_RS06400 or BUA56_RS13255 or BUA56_RS04645 or BUA56_RS11755 or BUA56_RS17305.
- 10-methyl-undecanoyl-ACP + proton + Malonyl-[acyl-carrier protein] → 12-methyl-3-oxo-tridecanoyl-ACP + acyl carrier protein + Carbon dioxide in the cytoplasm. 10-methyl-undecanoyl-ACPmalonyl-[acyl-carrier-protein] C-acyltransferase (decarboxylating) (EC 2.3.1.41), encoded by BUA56_RS06300 and BUA56_RS06470.
- 12-methyl-3-oxo-tridecanoyl-ACP + proton + Nicotinamide adenine dinucleotide phosphate - reduced ⇌ 12-methyl-3-hydroxy-tridecanoyl-ACP + Nicotinamide adenine dinucleotide phosphate in the cytoplasm. 12-methyl-3-oxo-tridecanoyl-ACPNADP+ oxidoreductase (EC 1.1.1.100), encoded by BUA56_RS20800 or BUA56_RS03095 or BUA56_RS10280 or BUA56_RS12755 or BUA56_RS11755 or BUA56_RS17305 or BUA56_RS04645 or BUA56_RS13255 or BUA56_RS06400 or BUA56_RS09005 or BUA56_RS06540 or BUA56_RS20755 or BUA56_RS15685 or BUA56_RS19220 or BUA56_RS17685 or BUA56_RS06305 or BUA56_RS06415 or BUA56_RS07310 or BUA56_RS07070 or BUA56_RS20940.
- Decanoyl-ACP (n-C10:0ACP) + proton + Malonyl-[acyl-carrier protein] → 3-Oxododecanoyl-[acyl-carrier protein] + acyl carrier protein + Carbon dioxide in the cytoplasm. 3-oxoacyl-[acyl-carrier-protein] synthase (n-C12:0) (EC 2.3.1.41), encoded by BUA56_RS06470 and BUA56_RS06300.
- 3-Oxododecanoyl-[acyl-carrier protein] + proton + Nicotinamide adenine dinucleotide phosphate - reduced ⇌ (R)-3-Hydroxydodecanoyl-[acyl-carrier protein] + Nicotinamide adenine dinucleotide phosphate in the cytoplasm. 3-oxoacyl-[acyl-carrier-protein] reductase (n-C12:0) (EC 1.1.1.100), encoded by BUA56_RS13255 or BUA56_RS04645 or BUA56_RS11755 or BUA56_RS17305 or BUA56_RS06540 or BUA56_RS09005 or BUA56_RS06400 or BUA56_RS20800 or BUA56_RS12755 or BUA56_RS10280 or BUA56_RS03095 or BUA56_RS17685 or BUA56_RS19220 or BUA56_RS20940 or BUA56_RS07070 or BUA56_RS07310 or BUA56_RS06415 or BUA56_RS06305 or BUA56_RS20755 or BUA56_RS15685.
- 12-methyl-tridecanoyl-ACP + proton + Malonyl-[acyl-carrier protein] → 14-methyl-3-oxo-pentadecanoyl-ACP + acyl carrier protein + Carbon dioxide in the cytoplasm. 12-methyl-tridecanoyl-ACPmalonyl-[acyl-carrier-protein] C-acyltransferase (decarboxylating) (EC 2.3.1.41), encoded by BUA56_RS06470 and BUA56_RS06300.
- 14-methyl-3-oxo-pentadecanoyl-ACP + proton + Nicotinamide adenine dinucleotide phosphate - reduced ⇌ 14-methyl-3-hydroxy-pentadecanoyl-ACP + Nicotinamide adenine dinucleotide phosphate in the cytoplasm. 14-methyl-3-oxo-pentadecanoyl-ACPNADP+ oxidoreductase (EC 1.1.1.100), encoded by BUA56_RS06400 or BUA56_RS06540 or BUA56_RS09005 or BUA56_RS17305 or BUA56_RS11755 or BUA56_RS13255 or BUA56_RS04645 or BUA56_RS12755 or BUA56_RS03095 or BUA56_RS10280 or BUA56_RS20800 or BUA56_RS07310 or BUA56_RS06305 or BUA56_RS06415 or BUA56_RS20940 or BUA56_RS07070 or BUA56_RS19220 or BUA56_RS17685 or BUA56_RS15685 or BUA56_RS20755.
- Dodecanoyl-ACP (n-C12:0ACP) + proton + Malonyl-[acyl-carrier protein] → 3-Oxotetradecanoyl-[acyl-carrier protein] + acyl carrier protein + Carbon dioxide in the cytoplasm. 3-oxoacyl-[acyl-carrier-protein] synthase (n-C14:0) (EC 2.3.1.41), encoded by BUA56_RS06470 and BUA56_RS06300.
- 3-Oxotetradecanoyl-[acyl-carrier protein] + proton + Nicotinamide adenine dinucleotide phosphate - reduced ⇌ (R)-3-Hydroxytetradecanoyl-[acyl-carrier protein] + Nicotinamide adenine dinucleotide phosphate in the cytoplasm. 3-oxoacyl-[acyl-carrier-protein] reductase (n-C14:0) (EC 1.1.1.100), encoded by BUA56_RS20940 or BUA56_RS07070 or BUA56_RS06305 or BUA56_RS06415 or BUA56_RS07310 or BUA56_RS17685 or BUA56_RS19220 or BUA56_RS15685 or BUA56_RS20755 or BUA56_RS09005 or BUA56_RS06540 or BUA56_RS06400 or BUA56_RS04645 or BUA56_RS13255 or BUA56_RS17305 or BUA56_RS11755 or BUA56_RS10280 or BUA56_RS03095 or BUA56_RS12755 or BUA56_RS20800.
- proton + Malonyl-[acyl-carrier protein] + Myristoyl-ACP (n-C14:0ACP) → 3-Oxohexadecanoyl-[acyl-carrier protein] + acyl carrier protein + Carbon dioxide in the cytoplasm. 3-oxoacyl-[acyl-carrier-protein] synthase (n-C16:0) (EC 2.3.1.41), encoded by BUA56_RS06470 and BUA56_RS06300.
- 3-Oxohexadecanoyl-[acyl-carrier protein] + proton + Nicotinamide adenine dinucleotide phosphate - reduced ⇌ R-3-hydroxypalmitoyl-[acyl-carrier protein] + Nicotinamide adenine dinucleotide phosphate in the cytoplasm. 3-oxoacyl-[acyl-carrier-protein] reductase (n-C16:0) (EC 1.1.1.100), encoded by BUA56_RS15685 or BUA56_RS20755 or BUA56_RS07070 or BUA56_RS20940 or BUA56_RS06415 or BUA56_RS06305 or BUA56_RS07310 or BUA56_RS17685 or BUA56_RS19220 or BUA56_RS10280 or BUA56_RS03095 or BUA56_RS12755 or BUA56_RS20800 or BUA56_RS09005 or BUA56_RS06540 or BUA56_RS06400 or BUA56_RS04645 or BUA56_RS13255 or BUA56_RS17305 or BUA56_RS11755.
- proton + Malonyl-[acyl-carrier protein] + Palmitoyl-ACP (n-C16:0ACP) → 3-Oxooctadecanoyl-[acyl-carrier protein] + acyl carrier protein + Carbon dioxide in the cytoplasm. 3-oxoacyl-[acyl-carrier-protein] synthase (n-C18:0) (EC 2.3.1.41), encoded by BUA56_RS06470 and BUA56_RS06300.
- 3-Oxooctadecanoyl-[acyl-carrier protein] + proton + Nicotinamide adenine dinucleotide phosphate - reduced ⇌ (R)-3-Hydroxyoctadecanoyl-[acyl-carrier protein] + Nicotinamide adenine dinucleotide phosphate in the cytoplasm. 3-oxoacyl-[acyl-carrier-protein] reductase (n-C18:0) (EC 1.1.1.100), encoded by BUA56_RS17305 or BUA56_RS11755 or BUA56_RS04645 or BUA56_RS13255 or BUA56_RS06400 or BUA56_RS09005 or BUA56_RS06540 or BUA56_RS20800 or BUA56_RS03095 or BUA56_RS10280 or BUA56_RS12755 or BUA56_RS19220 or BUA56_RS17685 or BUA56_RS06415 or BUA56_RS06305 or BUA56_RS07310 or BUA56_RS07070 or BUA56_RS20940 or BUA56_RS20755 or BUA56_RS15685.
- 2-methylpropionyl-ACP,isobutyryl-ACP + proton + Malonyl-[acyl-carrier protein] → 4-methyl-3-oxo-pentanoyl-ACP + acyl carrier protein + Carbon dioxide in the cytoplasm. 2-methylpropionyl-ACPmalonyl-[acyl-carrier-protein] C-acyltransferase (decarboxylating) (EC 2.3.1.41), encoded by BUA56_RS06300 and BUA56_RS06470.
- 4-methyl-3-oxo-pentanoyl-ACP + proton + Nicotinamide adenine dinucleotide phosphate - reduced ⇌ 4-methyl-3-hydroxy-pentanoyl-ACP + Nicotinamide adenine dinucleotide phosphate in the cytoplasm. 4-methyl-3-oxo-pentanoyl-ACPNADP+ oxidoreductase (EC 1.1.1.100), encoded by BUA56_RS20755 or BUA56_RS15685 or BUA56_RS17685 or BUA56_RS19220 or BUA56_RS20940 or BUA56_RS07070 or BUA56_RS06415 or BUA56_RS06305 or BUA56_RS07310 or BUA56_RS20800 or BUA56_RS03095 or BUA56_RS10280 or BUA56_RS12755 or BUA56_RS04645 or BUA56_RS13255 or BUA56_RS17305 or BUA56_RS11755 or BUA56_RS09005 or BUA56_RS06540 or BUA56_RS06400.
- 3-methylbutanoyl-ACP,isovaleryl-ACP + proton + Malonyl-[acyl-carrier protein] → 5-methyl-3-oxo-hexanoyl-ACP + acyl carrier protein + Carbon dioxide in the cytoplasm. 3-methylbutanoyl-ACPmalonyl-[acyl-carrier-protein] C-acyltransferase (decarboxylating) (EC 2.3.1.41), encoded by BUA56_RS06470 and BUA56_RS06300.
- 5-methyl-3-oxo-hexanoyl-ACP + proton + Nicotinamide adenine dinucleotide phosphate - reduced ⇌ 5-methyl-3-hydroxy-hexanoyl-ACP + Nicotinamide adenine dinucleotide phosphate in the cytoplasm. 5-methyl-3-oxo-hexanoyl-ACPNADP+ oxidoreductase (EC 1.1.1.100), encoded by BUA56_RS20800 or BUA56_RS03095 or BUA56_RS10280 or BUA56_RS12755 or BUA56_RS04645 or BUA56_RS13255 or BUA56_RS17305 or BUA56_RS11755 or BUA56_RS09005 or BUA56_RS06540 or BUA56_RS06400 or BUA56_RS20755 or BUA56_RS15685 or BUA56_RS17685 or BUA56_RS19220 or BUA56_RS20940 or BUA56_RS07070 or BUA56_RS06305 or BUA56_RS06415 or BUA56_RS07310.
- 5-methyl-3-hydroxy-hexanoyl-ACP → 5-methyl-trans-hex-2-enoyl-ACP + Water in the cytoplasm. 5-methyl-3-hydroxy-hexanoyl-ACP hydro-lyase (EC 4.2.1.59), no gene assigned.
- 5-methyl-trans-hex-2-enoyl-ACP + proton + Nicotinamide adenine dinucleotide phosphate - reduced → 5-methyl-hexanoyl-ACP + Nicotinamide adenine dinucleotide phosphate in the cytoplasm. 5mthex2eACP[c][e]:nad[c]P+ oxidoreductase (A-specific) (EC 1.3.1.10), no gene assigned.
- 5-methyl-hexanoyl-ACP + proton + Malonyl-[acyl-carrier protein] → 7-methyl-3-oxo-octanoyl-ACP + acyl carrier protein + Carbon dioxide in the cytoplasm. 5-methyl-hexanoyl-ACPmalonyl-[acyl-carrier-protein] C-acyltransferase (decarboxylating) (EC 2.3.1.41), encoded by BUA56_RS06470 and BUA56_RS06300.
- 7-methyl-3-oxo-octanoyl-ACP + proton + Nicotinamide adenine dinucleotide phosphate - reduced ⇌ 7-methyl-3-hydroxy-octanoyl-ACP + Nicotinamide adenine dinucleotide phosphate in the cytoplasm. 7-methyl-3-oxo-octanoyl-ACPNADP+ oxidoreductase (EC 1.1.1.100), encoded by BUA56_RS20755 or BUA56_RS15685 or BUA56_RS17685 or BUA56_RS19220 or BUA56_RS20940 or BUA56_RS07070 or BUA56_RS06305 or BUA56_RS06415 or BUA56_RS07310 or BUA56_RS20800 or BUA56_RS03095 or BUA56_RS10280 or BUA56_RS12755 or BUA56_RS04645 or BUA56_RS13255 or BUA56_RS17305 or BUA56_RS11755 or BUA56_RS09005 or BUA56_RS06540 or BUA56_RS06400.
- 7-methyl-3-hydroxy-octanoyl-ACP → 7-methyl-trans-oct-2-enoyl-ACP + Water in the cytoplasm. 7-methyl-3-hydroxy-octanoyl-ACP hydro-lyase (EC 4.2.1.59), no gene assigned.
- 7-methyl-trans-oct-2-enoyl-ACP + proton + Nicotinamide adenine dinucleotide phosphate - reduced → 7-methyl-octanoyl-ACP + Nicotinamide adenine dinucleotide phosphate in the cytoplasm. 7mtoct2eACP[c][e]:nad[c]P+ oxidoreductase (A-specific) (EC 1.3.1.10), no gene assigned.
- 7-methyl-octanoyl-ACP + proton + Malonyl-[acyl-carrier protein] → 9-methyl-3-oxo-decanoyl-ACP + acyl carrier protein + Carbon dioxide in the cytoplasm. 7-methyl-octanoyl-ACPmalonyl-[acyl-carrier-protein] C-acyltransferase (decarboxylating) (EC 2.3.1.41), encoded by BUA56_RS06470 and BUA56_RS06300.
- 9-methyl-3-oxo-decanoyl-ACP + proton + Nicotinamide adenine dinucleotide phosphate - reduced ⇌ 9-methyl-3-hydroxy-decanoyl-ACP + Nicotinamide adenine dinucleotide phosphate in the cytoplasm. 9-methyl-3-oxo-decanoyl-ACPNADP+ oxidoreductase (EC 1.1.1.100), encoded by BUA56_RS09005 or BUA56_RS06540 or BUA56_RS06400 or BUA56_RS04645 or BUA56_RS13255 or BUA56_RS17305 or BUA56_RS11755 or BUA56_RS10280 or BUA56_RS03095 or BUA56_RS12755 or BUA56_RS20800 or BUA56_RS20940 or BUA56_RS07070 or BUA56_RS06305 or BUA56_RS06415 or BUA56_RS07310 or BUA56_RS17685 or BUA56_RS19220 or BUA56_RS15685 or BUA56_RS20755.
- 9-methyl-3-hydroxy-decanoyl-ACP → 9-methyl-trans-dec-2-enoyl-ACP + Water in the cytoplasm. 9-methyl-3-hydroxy-decanoyl-ACP hydro-lyase (EC 4.2.1.59), no gene assigned.
- 9-methyl-trans-dec-2-enoyl-ACP + proton + Nicotinamide adenine dinucleotide - reduced → 9-methyl-decanoyl-ACP + Nicotinamide adenine dinucleotide in the cytoplasm. 9-methyl-trans-dec-2-enoyl-ACPNAD+ oxidoreductase (A-specific) (EC 1.3.1.9), no gene assigned.
- 9-methyl-decanoyl-ACP + proton + Malonyl-[acyl-carrier protein] → 11-methyl-3-oxo-dodecanoyl-ACP + acyl carrier protein + Carbon dioxide in the cytoplasm. 9-methyl-decanoyl-ACPmalonyl-[acyl-carrier-protein] C-acyltransferase (decarboxylating) (EC 2.3.1.41), encoded by BUA56_RS06470 and BUA56_RS06300.
- 11-methyl-3-oxo-dodecanoyl-ACP + proton + Nicotinamide adenine dinucleotide phosphate - reduced ⇌ 11-methyl-3-hydroxy-dodecanoyl-ACP + Nicotinamide adenine dinucleotide phosphate in the cytoplasm. 11-methyl-3-oxo-dodecanoyl-ACPNADP+ oxidoreductase (EC 1.1.1.100), encoded by BUA56_RS19220 or BUA56_RS17685 or BUA56_RS07310 or BUA56_RS06415 or BUA56_RS06305 or BUA56_RS20940 or BUA56_RS07070 or BUA56_RS20755 or BUA56_RS15685 or BUA56_RS17305 or BUA56_RS11755 or BUA56_RS13255 or BUA56_RS04645 or BUA56_RS06400 or BUA56_RS06540 or BUA56_RS09005 or BUA56_RS20800 or BUA56_RS12755 or BUA56_RS10280 or BUA56_RS03095.
- 11-methyl-3-hydroxy-dodecanoyl-ACP → 11-methyl-trans-dodec-2-enoyl-ACP + Water in the cytoplasm. 11-methyl-3-hydroxy-dodecanoyl-ACP hydro-lyase (EC 4.2.1.59), no gene assigned.
- 11-methyl-trans-dodec-2-enoyl-ACP + proton + Nicotinamide adenine dinucleotide - reduced → 11-methyl-dodecanoyl-ACP + Nicotinamide adenine dinucleotide in the cytoplasm. 11-methyl-trans-dodec-2-enoyl-ACPNAD+ oxidoreductase (A-specific) (EC 1.3.1.9), no gene assigned.
- 11-methyl-dodecanoyl-ACP + proton + Malonyl-[acyl-carrier protein] → 13-methyl-3-oxo-tetra-decanoyl-ACP + acyl carrier protein + Carbon dioxide in the cytoplasm. 11-methyl-dodecanoyl-ACPmalonyl-[acyl-carrier-protein] C-acyltransferase (decarboxylating) (EC 2.3.1.41), encoded by BUA56_RS06300 and BUA56_RS06470.
- 13-methyl-3-oxo-tetra-decanoyl-ACP + proton + Nicotinamide adenine dinucleotide phosphate - reduced ⇌ 13-methyl-3-hydroxy-tetra-decanoyl-ACP + Nicotinamide adenine dinucleotide phosphate in the cytoplasm. 13-methyl-3-oxo-tetra-decanoyl-ACPNADP+ oxidoreductase (EC 1.1.1.100), encoded by BUA56_RS20800 or BUA56_RS10280 or BUA56_RS03095 or BUA56_RS12755 or BUA56_RS17305 or BUA56_RS11755 or BUA56_RS04645 or BUA56_RS13255 or BUA56_RS06400 or BUA56_RS09005 or BUA56_RS06540 or BUA56_RS20755 or BUA56_RS15685 or BUA56_RS19220 or BUA56_RS17685 or BUA56_RS06415 or BUA56_RS06305 or BUA56_RS07310 or BUA56_RS20940 or BUA56_RS07070.
- 13-methyl-3-hydroxy-tetra-decanoyl-ACP → 13-methyl-trans-tetra-dec-2-enoyl-ACP + Water in the cytoplasm. 13-methyl-3-hydroxy-tetra-decanoyl-ACP hydro-lyase (EC 4.2.1.59), no gene assigned.
- 13-methyl-trans-tetra-dec-2-enoyl-ACP + proton + Nicotinamide adenine dinucleotide - reduced → 13-methyl-tetra-decanoyl-ACP + Nicotinamide adenine dinucleotide in the cytoplasm. 13-methyl-trans-tetra-dec-2-enoyl-ACPNAD+ oxidoreductase (A-specific) (EC 1.3.1.9), no gene assigned.
- 13-methyl-tetra-decanoyl-ACP + proton + Malonyl-[acyl-carrier protein] → 15-methyl-3-oxo-hexa-decanoyl-ACP + acyl carrier protein + Carbon dioxide in the cytoplasm. 13-methyl-tetra-decanoyl-ACPmalonyl-[acyl-carrier-protein] C-acyltransferase (decarboxylating) (EC 2.3.1.41), encoded by BUA56_RS06470 and BUA56_RS06300.
- 15-methyl-3-oxo-hexa-decanoyl-ACP + proton + Nicotinamide adenine dinucleotide phosphate - reduced ⇌ 15-methyl-3-hydroxy-hexa-decanoyl-ACP + Nicotinamide adenine dinucleotide phosphate in the cytoplasm. 15-methyl-3-oxo-hexa-decanoyl-ACPNADP+ oxidoreductase (EC 1.1.1.100), encoded by BUA56_RS15685 or BUA56_RS20755 or BUA56_RS06305 or BUA56_RS06415 or BUA56_RS07310 or BUA56_RS07070 or BUA56_RS20940 or BUA56_RS19220 or BUA56_RS17685 or BUA56_RS10280 or BUA56_RS03095 or BUA56_RS12755 or BUA56_RS20800 or BUA56_RS06400 or BUA56_RS09005 or BUA56_RS06540 or BUA56_RS17305 or BUA56_RS11755 or BUA56_RS04645 or BUA56_RS13255.
- 15-methyl-3-hydroxy-hexa-decanoyl-ACP → 15-methyl-trans-hexa-dec-2-enoyl-ACP + Water in the cytoplasm. 15-methyl-3-hydroxy-hexa-decanoyl-ACP hydro-lyase (EC 4.2.1.59), no gene assigned.
- 15-methyl-trans-hexa-dec-2-enoyl-ACP + proton + Nicotinamide adenine dinucleotide phosphate - reduced → 15-methyl-hexa-decanoyl-ACP + Nicotinamide adenine dinucleotide phosphate in the cytoplasm. 15mtpalm2eACP[c][e]:nad[c]P+ oxidoreductase (A-specific) (EC 1.3.1.10), no gene assigned.
- 2-methylbutanoyl-ACP,2-methylbutyryl-ACP + proton + Malonyl-[acyl-carrier protein] → 4-methyl-3-oxo-hexanoyl-ACP + acyl carrier protein + Carbon dioxide in the cytoplasm. 4-methyl-3-oxo-hexanoyl-ACPmalonyl-[acyl-carrier-protein] C-acyltransferase (decarboxylating) (EC 2.3.1.41), encoded by BUA56_RS06470 and BUA56_RS06300.
- 4-methyl-3-oxo-hexanoyl-ACP + proton + Nicotinamide adenine dinucleotide phosphate - reduced ⇌ 4-methyl-3-hydroxy-hexanoyl-ACP + Nicotinamide adenine dinucleotide phosphate in the cytoplasm. 4-methyl-3-oxo-hexanoyl-ACPNADP+ oxidoreductase (EC 1.1.1.100), encoded by BUA56_RS06400 or BUA56_RS06540 or BUA56_RS09005 or BUA56_RS17305 or BUA56_RS11755 or BUA56_RS13255 or BUA56_RS04645 or BUA56_RS12755 or BUA56_RS03095 or BUA56_RS10280 or BUA56_RS20800 or BUA56_RS07310 or BUA56_RS06305 or BUA56_RS06415 or BUA56_RS20940 or BUA56_RS07070 or BUA56_RS19220 or BUA56_RS17685 or BUA56_RS15685 or BUA56_RS20755.
- 4-methyl-3-hydroxy-hexanoyl-ACP → 4-methyl-trans-hex-2-enoyl-ACP + Water in the cytoplasm. 4-methyl-3-hydroxy-hexanoyl-ACP hydro-lyase (EC 4.2.1.59), no gene assigned.
- 4-methyl-trans-hex-2-enoyl-ACP + proton + Nicotinamide adenine dinucleotide phosphate - reduced → 4-methyl-hexanoyl-ACP + Nicotinamide adenine dinucleotide phosphate in the cytoplasm. 4mthex2eACP[c][e]:nad[c]P+ oxidoreductase (A-specific) (EC 1.3.1.10), no gene assigned.
- 4-methyl-hexanoyl-ACP + proton + Malonyl-[acyl-carrier protein] → 6-methyl-3-oxo-octanoyl-ACP + acyl carrier protein + Carbon dioxide in the cytoplasm. 4-methyl-hexanoyl-ACPmalonyl-[acyl-carrier-protein] C-acyltransferase (decarboxylating) (EC 2.3.1.41), encoded by BUA56_RS06470 and BUA56_RS06300.
- 6-methyl-3-oxo-octanoyl-ACP + proton + Nicotinamide adenine dinucleotide phosphate - reduced ⇌ 6-methyl-3-hydroxy-octanoyl-ACP + Nicotinamide adenine dinucleotide phosphate in the cytoplasm. 6-methyl-3-oxo-octanoyl-ACPNADP+ oxidoreductase (EC 1.1.1.100), encoded by BUA56_RS07310 or BUA56_RS06415 or BUA56_RS06305 or BUA56_RS20940 or BUA56_RS07070 or BUA56_RS19220 or BUA56_RS17685 or BUA56_RS15685 or BUA56_RS20755 or BUA56_RS06400 or BUA56_RS06540 or BUA56_RS09005 or BUA56_RS17305 or BUA56_RS11755 or BUA56_RS13255 or BUA56_RS04645 or BUA56_RS12755 or BUA56_RS03095 or BUA56_RS10280 or BUA56_RS20800.
- 6-methyl-3-hydroxy-octanoyl-ACP → 6-methyl-trans-oct-2-enoyl-ACP + Water in the cytoplasm. 6-methyl-3-hydroxy-octanoyl-ACP hydro-lyase (EC 4.2.1.59), no gene assigned.
- 6-methyl-trans-oct-2-enoyl-ACP + proton + Nicotinamide adenine dinucleotide - reduced → 6-methyl-octanoyl-ACP + Nicotinamide adenine dinucleotide in the cytoplasm. 6-methyl-trans-oct-2-enoyl-ACPNAD+ oxidoreductase (A-specific) (EC 1.3.1.9), no gene assigned.
- 6-methyl-octanoyl-ACP + proton + Malonyl-[acyl-carrier protein] → 8-methyl-3-oxo-decanoyl-ACP + acyl carrier protein + Carbon dioxide in the cytoplasm. 6-methyl-octanoyl-ACPmalonyl-[acyl-carrier-protein] C-acyltransferase (decarboxylating) (EC 2.3.1.41), encoded by BUA56_RS06300 and BUA56_RS06470.
- 8-methyl-3-oxo-decanoyl-ACP + proton + Nicotinamide adenine dinucleotide phosphate - reduced ⇌ 8-methyl-3-hydroxy-decanoyl-ACP + Nicotinamide adenine dinucleotide phosphate in the cytoplasm. 8-methyl-3-oxo-decanoyl-ACPNADP+ oxidoreductase (EC 1.1.1.100), encoded by BUA56_RS09005 or BUA56_RS06540 or BUA56_RS06400 or BUA56_RS04645 or BUA56_RS13255 or BUA56_RS11755 or BUA56_RS17305 or BUA56_RS10280 or BUA56_RS03095 or BUA56_RS12755 or BUA56_RS20800 or BUA56_RS20940 or BUA56_RS07070 or BUA56_RS06305 or BUA56_RS06415 or BUA56_RS07310 or BUA56_RS17685 or BUA56_RS19220 or BUA56_RS15685 or BUA56_RS20755.
- 8-methyl-3-hydroxy-decanoyl-ACP → 8-methyl-trans-dec-2-enoyl-ACP + Water in the cytoplasm. 8-methyl-3-hydroxy-decanoyl-ACP hydro-lyase (EC 4.2.1.59), no gene assigned.
- 8-methyl-trans-dec-2-enoyl-ACP + proton + Nicotinamide adenine dinucleotide - reduced → 8-methyl-decanoyl-ACP + Nicotinamide adenine dinucleotide in the cytoplasm. 8-methyl-trans-dec-2-enoyl-ACPNAD+ oxidoreductase (A-specific) (EC 1.3.1.9), no gene assigned.
- 8-methyl-decanoyl-ACP + proton + Malonyl-[acyl-carrier protein] → 10-methyl-3-oxo-dodecanoyl-ACP + acyl carrier protein + Carbon dioxide in the cytoplasm. 8-methyl-decanoyl-ACPmalonyl-[acyl-carrier-protein] C-acyltransferase (decarboxylating) (EC 2.3.1.41), encoded by BUA56_RS06300 and BUA56_RS06470.
- 10-methyl-3-oxo-dodecanoyl-ACP + proton + Nicotinamide adenine dinucleotide phosphate - reduced ⇌ 10-methyl-3-hydroxy-dodecanoyl-ACP + Nicotinamide adenine dinucleotide phosphate in the cytoplasm. 10-methyl-3-oxo-dodecanoyl-ACPNADP+ oxidoreductase (EC 1.1.1.100), encoded by BUA56_RS15685 or BUA56_RS20755 or BUA56_RS20940 or BUA56_RS07070 or BUA56_RS07310 or BUA56_RS06305 or BUA56_RS06415 or BUA56_RS17685 or BUA56_RS19220 or BUA56_RS12755 or BUA56_RS10280 or BUA56_RS03095 or BUA56_RS20800 or BUA56_RS06540 or BUA56_RS09005 or BUA56_RS06400 or BUA56_RS13255 or BUA56_RS04645 or BUA56_RS17305 or BUA56_RS11755.
- 10-methyl-3-hydroxy-dodecanoyl-ACP → 10-methyl-trans-dodec-2-enoyl-ACP + Water in the cytoplasm. 10-methyl-3-hydroxy-dodecanoyl-ACP hydro-lyase (EC 4.2.1.59), no gene assigned.
- 10-methyl-trans-dodec-2-enoyl-ACP + proton + Nicotinamide adenine dinucleotide phosphate - reduced → 10-methyl-dodecanoyl-ACP + Nicotinamide adenine dinucleotide phosphate in the cytoplasm. 10mtddec2eACP[c][e]:nad[c]P+ oxidoreductase (A-specific) (EC 1.3.1.10), no gene assigned.
- 10-methyl-dodecanoyl-ACP + proton + Malonyl-[acyl-carrier protein] → 12-methyl-3-oxo-tetra-decanoyl-ACP + acyl carrier protein + Carbon dioxide in the cytoplasm. 10-methyl-dodecanoyl-ACPmalonyl-[acyl-carrier-protein] C-acyltransferase (decarboxylating) (EC 2.3.1.41), encoded by BUA56_RS06470 and BUA56_RS06300.
- 12-methyl-3-oxo-tetra-decanoyl-ACP + proton + Nicotinamide adenine dinucleotide phosphate - reduced ⇌ 12-methyl-3-hydroxy-tetra-decanoyl-ACP + Nicotinamide adenine dinucleotide phosphate in the cytoplasm. 12-methyl-3-oxo-tetra-decanoyl-ACPNADP+ oxidoreductase (EC 1.1.1.100), encoded by BUA56_RS12755 or BUA56_RS03095 or BUA56_RS10280 or BUA56_RS20800 or BUA56_RS06540 or BUA56_RS09005 or BUA56_RS06400 or BUA56_RS13255 or BUA56_RS04645 or BUA56_RS17305 or BUA56_RS11755 or BUA56_RS15685 or BUA56_RS20755 or BUA56_RS20940 or BUA56_RS07070 or BUA56_RS07310 or BUA56_RS06305 or BUA56_RS06415 or BUA56_RS17685 or BUA56_RS19220.
- 12-methyl-3-hydroxy-tetra-decanoyl-ACP → 12-methyl-trans-tetra-dec-2-enoyl-ACP + Water in the cytoplasm. 12-methyl-3-hydroxy-tetra-decanoyl-ACP hydro-lyase (EC 4.2.1.59), no gene assigned.
- 12-methyl-trans-tetra-dec-2-enoyl-ACP + proton + Nicotinamide adenine dinucleotide - reduced → 12-methyl-tetra-decanoyl-ACP + Nicotinamide adenine dinucleotide in the cytoplasm. 12-methyl-trans-tetra-dec-2-enoyl-ACPNAD+ oxidoreductase (A-specific) (EC 1.3.1.9), no gene assigned.
- 12-methyl-tetra-decanoyl-ACP + proton + Malonyl-[acyl-carrier protein] → 14-methyl-3-oxo-hexa-decanoyl-ACP + acyl carrier protein + Carbon dioxide in the cytoplasm. 12-methyl-tetra-decanoyl-ACPmalonyl-[acyl-carrier-protein] C-acyltransferase (decarboxylating) (EC 2.3.1.41), encoded by BUA56_RS06470 and BUA56_RS06300.
- 14-methyl-3-oxo-hexa-decanoyl-ACP + proton + Nicotinamide adenine dinucleotide phosphate - reduced ⇌ 14-methyl-3-hydroxy-hexa-decanoyl-ACP + Nicotinamide adenine dinucleotide phosphate in the cytoplasm. 14-methyl-3-oxo-hexa-decanoyl-ACPNADP+ oxidoreductase (EC 1.1.1.100), encoded by BUA56_RS20800 or BUA56_RS12755 or BUA56_RS10280 or BUA56_RS03095 or BUA56_RS17305 or BUA56_RS11755 or BUA56_RS13255 or BUA56_RS04645 or BUA56_RS06400 or BUA56_RS06540 or BUA56_RS09005 or BUA56_RS20755 or BUA56_RS15685 or BUA56_RS19220 or BUA56_RS17685 or BUA56_RS07310 or BUA56_RS06305 or BUA56_RS06415 or BUA56_RS07070 or BUA56_RS20940.
- 14-methyl-3-hydroxy-hexa-decanoyl-ACP → 14-methyl-trans-hexa-dec-2-enoyl-ACP + Water in the cytoplasm. 14-methyl-3-hydroxy-hexa-decanoyl-ACP hydro-lyase (EC 4.2.1.59), no gene assigned.
- 14-methyl-trans-hexa-dec-2-enoyl-ACP + proton + Nicotinamide adenine dinucleotide phosphate - reduced → 14-methyl-hexa-decanoyl-ACP + Nicotinamide adenine dinucleotide phosphate in the cytoplasm. 14mtpalm2eACP[c][e]:nad[c]P+ oxidoreductase (A-specific) (EC 1.3.1.10), no gene assigned.
- 4-methyl-pentanoyl-ACP + proton + Malonyl-[acyl-carrier protein] → 6-methyl-3-oxo-heptanoyl-ACP + acyl carrier protein + Carbon dioxide in the cytoplasm. 4-methyl-pentanoyl-ACPmalonyl-[acyl-carrier-protein] C-acyltransferase (decarboxylating) (EC 2.3.1.41), encoded by BUA56_RS06300 and BUA56_RS06470.
- 6-methyl-3-oxo-heptanoyl-ACP + proton + Nicotinamide adenine dinucleotide phosphate - reduced ⇌ 6-methyl-3-hydroxy-heptanoyl-ACP + Nicotinamide adenine dinucleotide phosphate in the cytoplasm. 6-methyl-3-oxo-heptanoyl-ACPNADP+ oxidoreductase (EC 1.1.1.100), encoded by BUA56_RS20755 or BUA56_RS15685 or BUA56_RS19220 or BUA56_RS17685 or BUA56_RS07310 or BUA56_RS06415 or BUA56_RS06305 or BUA56_RS07070 or BUA56_RS20940 or BUA56_RS20800 or BUA56_RS12755 or BUA56_RS03095 or BUA56_RS10280 or BUA56_RS11755 or BUA56_RS17305 or BUA56_RS13255 or BUA56_RS04645 or BUA56_RS06400 or BUA56_RS06540 or BUA56_RS09005.
- Butyryl-ACP (n-C4:0ACP) + proton + Malonyl-[acyl-carrier protein] → 3-Oxohexanoyl-[acyl-carrier protein] + acyl carrier protein + Carbon dioxide in the cytoplasm. 3-oxoacyl-[acyl-carrier-protein] synthase (n-C6:0) (EC 2.3.1.41), encoded by BUA56_RS06300 and BUA56_RS06470.
- 3-Oxohexanoyl-[acyl-carrier protein] + proton + Nicotinamide adenine dinucleotide phosphate - reduced ⇌ (R)-3-Hydroxyhexanoyl-[acyl-carrier protein] + Nicotinamide adenine dinucleotide phosphate in the cytoplasm. 3-oxoacyl-[acyl-carrier-protein] reductase (n-C6:0) (EC 1.1.1.100), encoded by BUA56_RS20755 or BUA56_RS15685 or BUA56_RS17685 or BUA56_RS19220 or BUA56_RS20940 or BUA56_RS07070 or BUA56_RS06415 or BUA56_RS06305 or BUA56_RS07310 or BUA56_RS20800 or BUA56_RS10280 or BUA56_RS03095 or BUA56_RS12755 or BUA56_RS04645 or BUA56_RS13255 or BUA56_RS11755 or BUA56_RS17305 or BUA56_RS09005 or BUA56_RS06540 or BUA56_RS06400.
- 6-methyl-heptanoyl-ACP + proton + Malonyl-[acyl-carrier protein] → 8-methyl-3-oxo-nonanoyl-ACP + acyl carrier protein + Carbon dioxide in the cytoplasm. 6-methyl-heptanoyl-ACPmalonyl-[acyl-carrier-protein] C-acyltransferase (decarboxylating) (EC 2.3.1.41), encoded by BUA56_RS06470 and BUA56_RS06300.
- 8-methyl-3-oxo-nonanoyl-ACP + proton + Nicotinamide adenine dinucleotide phosphate - reduced ⇌ 8-methyl-3-hydroxy-nonanoyl-ACP + Nicotinamide adenine dinucleotide phosphate in the cytoplasm. 8-methyl-3-oxo-nonanoyl-ACPNADP+ oxidoreductase (EC 1.1.1.100), encoded by BUA56_RS12755 or BUA56_RS03095 or BUA56_RS10280 or BUA56_RS20800 or BUA56_RS06400 or BUA56_RS06540 or BUA56_RS09005 or BUA56_RS17305 or BUA56_RS11755 or BUA56_RS13255 or BUA56_RS04645 or BUA56_RS15685 or BUA56_RS20755 or BUA56_RS07310 or BUA56_RS06305 or BUA56_RS06415 or BUA56_RS20940 or BUA56_RS07070 or BUA56_RS19220 or BUA56_RS17685.
- proton + Hexanoyl-ACP (n-C6:0ACP) + Malonyl-[acyl-carrier protein] → 3-Oxooctanoyl-[acyl-carrier protein] + acyl carrier protein + Carbon dioxide in the cytoplasm. 3-oxoacyl-[acyl-carrier-protein] synthase (n-C8:0) (EC 2.3.1.41), encoded by BUA56_RS06470 and BUA56_RS06300.
- 3-Oxooctanoyl-[acyl-carrier protein] + proton + Nicotinamide adenine dinucleotide phosphate - reduced ⇌ (R)-3-Hydroxyoctanoyl-[acyl-carrier protein] + Nicotinamide adenine dinucleotide phosphate in the cytoplasm. 3-oxoacyl-[acyl-carrier-protein] reductase (n-C8:0) (EC 1.1.1.100), encoded by BUA56_RS10280 or BUA56_RS03095 or BUA56_RS12755 or BUA56_RS20800 or BUA56_RS06400 or BUA56_RS09005 or BUA56_RS06540 or BUA56_RS17305 or BUA56_RS11755 or BUA56_RS04645 or BUA56_RS13255 or BUA56_RS15685 or BUA56_RS20755 or BUA56_RS06415 or BUA56_RS06305 or BUA56_RS07310 or BUA56_RS07070 or BUA56_RS20940 or BUA56_RS19220 or BUA56_RS17685.
- 8-methyl-nonanoyl-ACP + proton + Malonyl-[acyl-carrier protein] → 10-methyl-3-oxo-undecanoyl-ACP + acyl carrier protein + Carbon dioxide in the cytoplasm. 8-methyl-nonanoyl-ACPmalonyl-[acyl-carrier-protein] C-acyltransferase (decarboxylating) (EC 2.3.1.41), encoded by BUA56_RS06470 and BUA56_RS06300.
- 10-methyl-3-oxo-undecanoyl-ACP + proton + Nicotinamide adenine dinucleotide phosphate - reduced ⇌ 10-methyl-3-hydroxy-undecanoyl-ACP + Nicotinamide adenine dinucleotide phosphate in the cytoplasm. 10-methyl-3-oxo-undecanoyl-ACPNADP+ oxidoreductase (EC 1.1.1.100), encoded by BUA56_RS20800 or BUA56_RS03095 or BUA56_RS10280 or BUA56_RS12755 or BUA56_RS04645 or BUA56_RS13255 or BUA56_RS11755 or BUA56_RS17305 or BUA56_RS09005 or BUA56_RS06540 or BUA56_RS06400 or BUA56_RS20755 or BUA56_RS15685 or BUA56_RS17685 or BUA56_RS19220 or BUA56_RS20940 or BUA56_RS07070 or BUA56_RS06305 or BUA56_RS06415 or BUA56_RS07310.
- ATP + Coenzyme A + tetradecanoate (n-C14:0) → AMP + Diphosphate + Tetradecanoyl-CoA (n-C14:0CoA) in the cytoplasm. Fatty-Acid- Coenzyme A Ligase (Tetradecanoate) (EC 6.2.1.3), encoded by BUA56_RS06490 or BUA56_RS12745.
- ATP + Coenzyme A + Hexadecanoate (n-C16:0) → AMP + Palmitoyl-CoA (n-C16:0CoA) + Diphosphate in the cytoplasm. C160 Fatty Acid Activation (EC 6.2.1.3), encoded by BUA56_RS12745 or BUA56_RS06490.
- ATP + Coenzyme A + Hexadecenoate (n-C16:1) ⇌ AMP + Hexadecenoyl-CoA (n-C16:1CoA) + Diphosphate in the cytoplasm. Fatty-Acid- Coenzyme A Ligase (Hexadecenoate), encoded by BUA56_RS06490 or BUA56_RS12745.
- ATP + Coenzyme A + octadecanoate (n-C18:0) → AMP + Diphosphate + Stearoyl-CoA (n-C18:0CoA) in the cytoplasm. C180 Fatty Acid Activation (EC 6.2.1.3), encoded by BUA56_RS06490 or BUA56_RS12745.
- ATP + Coenzyme A + octadecenoate (n-C18:1) → AMP + Octadecenoyl-CoA (n-C18:1CoA) + Diphosphate in the cytoplasm. C181 Fatty Acid Activation (EC 6.2.1.3), encoded by BUA56_RS06490 or BUA56_RS12745.
- ATP + Coenzyme A + Fatty acid (Anteiso-C15:0) ⇌ fa4coa,Anteiso-C15:0 CoA Anteisopentadecanoyl-CoA + AMP + Diphosphate in the cytoplasm. fatty-acid--CoA ligase (ANTEISO15) (EC 6.2.1.3), encoded by BUA56_RS12745 or BUA56_RS06490.
- ATP + Coenzyme A + Fatty acid (Anteiso-C17:0) ⇌ fa12coa,Anteiso-C17:0 CoA Anteisoheptadecanoyl-CoA + AMP + Diphosphate in the cytoplasm. fatty-acid--CoA ligase (ANTEISO17) (EC 6.2.1.3), encoded by BUA56_RS12745 or BUA56_RS06490.
- ATP + Coenzyme A + Fatty acid (Iso-C14:0) ⇌ AMP + fa1coa,Iso-C14:0 CoA Isotetradecanoyl-CoA + Diphosphate in the cytoplasm. fatty-acid--CoA ligase (ISO14) (EC 6.2.1.3), encoded by BUA56_RS06490 or BUA56_RS12745.
- ATP + Coenzyme A + Fatty acid (Iso-C15:0) ⇌ AMP + fa3coa,Iso-C15:0 CoA Isopentadecanoyl-CoA + Diphosphate in the cytoplasm. fatty-acid--CoA ligase (ISO15) (EC 6.2.1.3), encoded by BUA56_RS06490 or BUA56_RS12745.
- ATP + Coenzyme A + Fatty acid (iso-C16:0) ⇌ AMP + fa6coa,Iso-C16:0 CoA Isohexadecanoyl-CoA + Diphosphate in the cytoplasm. fatty-acid--CoA ligase (ISO16) (EC 6.2.1.3), encoded by BUA56_RS12745 or BUA56_RS06490.
- ATP + Coenzyme A + Fatty acid (Iso-C17:0) ⇌ AMP + fa11coa, Iso-C17:0 CoA Isoheptadecanoyl-CoA + Diphosphate in the cytoplasm. fatty-acid--CoA ligase (ISO17) (EC 6.2.1.3), encoded by BUA56_RS06490 or BUA56_RS12745.
- Acetyl-ACP + proton + Malonyl-[acyl-carrier protein] → acyl carrier protein + Acetoacetyl-ACP + Carbon dioxide in the cytoplasm. beta-ketoacyl-ACP synthase (EC 2.3.1.41), encoded by BUA56_RS06470 and BUA56_RS06300.
- Acetoacetyl-ACP + proton + Nicotinamide adenine dinucleotide phosphate - reduced ⇌ (3R)-3-Hydroxyacyl-[acyl-carrier protein] + Nicotinamide adenine dinucleotide phosphate in the cytoplasm. 3-oxoacyl-[acyl-carrier-protein] reductase (n-C4:0) (EC 1.1.1.100), encoded by BUA56_RS11755 or BUA56_RS17305 or BUA56_RS04645 or BUA56_RS13255 or BUA56_RS06400 or BUA56_RS09005 or BUA56_RS06540 or BUA56_RS20800 or BUA56_RS03095 or BUA56_RS10280 or BUA56_RS12755 or BUA56_RS19220 or BUA56_RS17685 or BUA56_RS06305 or BUA56_RS06415 or BUA56_RS07310 or BUA56_RS20940 or BUA56_RS07070 or BUA56_RS20755 or BUA56_RS15685.